# Carbon fixation pathways in prokaryotes - Cystobacter fuscus
KEGG pathway cfus00720
Organism: Cystobacter fuscus (Prokaryotes > Bacteria > Myxococcota > Cystobacter)
The steps and any description are KEGG's general ones. This genome's genes are matched to them by orthology.
Class: Metabolism > Energy metabolism

Reductive citrate cycle (Arnon-Buchanan cycle) (module M00173, partly present):
Step 1: Acetyl-CoA => Pyruvate. Reaction R01196 or R10866. No gene is listed for this step.
Step 2: Pyruvate => Phosphoenolpyruvate. ATP + Pyruvate + H2O <=> AMP + Phosphoenolpyruvate + Orthophosphate (R00199, EC 2.7.9.2). Catalysed by pyruvate, water dikinase: CYFUS_000596.
Step 3: Phosphoenolpyruvate => Oxaloacetate. Orthophosphate + Oxaloacetate <=> H2O + Phosphoenolpyruvate + CO2 (R00345, EC 4.1.1.31). Catalysed by phosphoenolpyruvate carboxylase: CYFUS_005924.
Step 4: Oxaloacetate => (S)-Malate. (S)-Malate + NAD+ <=> Oxaloacetate + NADH + H+ (R00342, EC 1.1.1.37). Catalysed by malate dehydrogenase: CYFUS_004557.
Step 5: (S)-Malate <=> Fumarate. (S)-Malate <=> Fumarate + H2O (R01082, EC 4.2.1.2). Catalysed by fumarate hydratase, class I: CYFUS_000684; fumarate hydratase, class II: CYFUS_008849.
Step 6: Fumarate <=> Succinate. Quinone + Succinate <=> Hydroquinone + Fumarate (R02164, EC 1.3.5.1). Catalysed by succinate dehydrogenase flavoprotein subunit: CYFUS_004558; succinate dehydrogenase iron-sulfur subunit: CYFUS_004559; succinate dehydrogenase cytochrome b subunit: CYFUS_001427.
Step 7: Succinate => Succinyl-CoA. ATP + Succinate + CoA <=> ADP + Orthophosphate + Succinyl-CoA (R00405, EC 6.2.1.5). Catalysed by succinyl-CoA synthetase alpha subunit: CYFUS_004561; succinyl-CoA synthetase beta subunit: CYFUS_004560.
Step 8: Succinyl-CoA => 2-Oxoglutarate. Reaction R01197. No gene is listed for this step.
Step 9: 2-Oxoglutarate => Isocitrate. Isocitrate + NADP+ <=> 2-Oxoglutarate + CO2 + NADPH + H+ (R00267, EC 1.1.1.42). Catalysed by isocitrate dehydrogenase: CYFUS_004556.
Step 10: Isocitrate => cis-Aconitate. Isocitrate <=> cis-Aconitate + H2O (R01900, EC 4.2.1.3). Catalysed by aconitate hydratase: CYFUS_001961, CYFUS_004618.
Step 11: cis-Aconitate => Citrate. Citrate <=> cis-Aconitate + H2O (R01325, EC 4.2.1.3). Catalysed by aconitate hydratase: CYFUS_001961, CYFUS_004618.
Step 12: Citrate => (3S)-Citryl-CoA. Reaction R01322. No gene is listed for this step.
Step 13: (3S)-Citryl-CoA => Oxaloacetate + Acetyl-CoA. Reaction R00354. No gene is listed for this step.

Further reactions:
Acetyl-CoA => Malonyl-CoA. ATP + Acetyl-CoA + HCO3- <=> ADP + Orthophosphate + Malonyl-CoA (R00742, EC 6.4.1.2). Catalysed by acetyl-CoA carboxylase, biotin carboxylase subunit: CYFUS_001468, CYFUS_007821, CYFUS_008026; acetyl-CoA carboxylase carboxyl transferase subunit alpha: CYFUS_003940; acetyl-CoA carboxylase carboxyl transferase subunit beta: CYFUS_003233; acetyl-CoA carboxylase biotin carboxyl carrier protein: CYFUS_007820, CYFUS_008027.
Propenoyl-CoA => Propanoyl-CoA. Propanoyl-CoA + NADP+ <=> Propenoyl-CoA + NADPH + H+ (R00919, EC 1.3.1.84). Catalysed by acryloyl-coenzyme A reductase: CYFUS_007357.
(R)-Methylmalonyl-CoA <=> Succinyl-CoA (R00833, EC 5.4.99.2). Catalysed by methylmalonyl-CoA mutase: CYFUS_005124, CYFUS_005125.
Acetoacetyl-CoA => Acetyl-CoA. 2 Acetyl-CoA <=> CoA + Acetoacetyl-CoA (R00238, EC 2.3.1.9). Catalysed by acetyl-CoA C-acetyltransferase: CYFUS_005057, CYFUS_009317.
10-Formyltetrahydrofolate => 5,10-Methenyltetrahydrofolate. 5,10-Methenyltetrahydrofolate + H2O <=> 10-Formyltetrahydrofolate + H+ (R01655, EC 3.5.4.9). Catalysed by methylenetetrahydrofolate dehydrogenase (NADP+) / methenyltetrahydrofolate cyclohydrolase: CYFUS_006332.
5,10-Methenyltetrahydrofolate => 5,10-Methylenetetrahydrofolate. 5,10-Methylenetetrahydrofolate + NADP+ <=> 5,10-Methenyltetrahydrofolate + NADPH (R01220, EC 1.5.1.5). Catalysed by methylenetetrahydrofolate dehydrogenase (NADP+) / methenyltetrahydrofolate cyclohydrolase: CYFUS_006332.
5,10-Methylenetetrahydrofolate => 5-Methyltetrahydrofolate. 5-Methyltetrahydrofolate + NAD+ <=> 5,10-Methylenetetrahydrofolate + NADH + H+ (R07168, EC 1.5.1.54). Catalysed by methylenetetrahydrofolate reductase (NADH): CYFUS_006328.
Acetyl phosphate <=> Acetate. ATP + Acetate <=> ADP + Acetyl phosphate (R00315, EC 2.7.2.1). Catalysed by acetate kinase: CYFUS_006094.
Acetate => Acetyl-CoA. ATP + Acetate + CoA <=> AMP + Diphosphate + Acetyl-CoA (R00235, EC 6.2.1.1). Catalysed by acetyl-CoA synthetase: CYFUS_001210, CYFUS_002855.
